A KEGG organism pathway
Organism: Theileria annulata (Eukaryotes > Protists > Alveolates > Apicomplexans)
The steps and any description are KEGG's general ones. This genome's genes are matched to them by orthology.

[Reactions]
  myo-Inositol + CDP-diacylglycerol => 1-Phosphatidyl-D-myo-inositol. CDP-diacylglycerol + myo-Inositol <=> CMP + 1-Phosphatidyl-D-myo-inositol (R01802, EC 2.7.8.11). Catalysed by CDP-diacylglycerol--inositol 3-phosphatidyltransferase: TA15380.
  1-Phosphatidyl-D-myo-inositol => 1,2-Diacyl-sn-glycerol + Inositol 1-phosphate. 1-Phosphatidyl-D-myo-inositol + H2O <=> Inositol 1-phosphate + 1,2-Diacyl-sn-glycerol (R03332, EC 3.1.4.11). Catalysed by phosphatidylinositol phospholipase C, delta: TA06965.
  1,2-Diacyl-sn-glycerol => Phosphatidate. ATP + 1,2-Diacyl-sn-glycerol <=> ADP + Phosphatidate (R02240, EC 2.7.1.107). Catalysed by diacylglycerol kinase (ATP): TA13375.
  Phosphatidate => CDP-diacylglycerol. CTP + Phosphatidate <=> Diphosphate + CDP-diacylglycerol (R01799, EC 2.7.7.41). Catalysed by phosphatidate cytidylyltransferase: TA17300.
  1-Phosphatidyl-D-myo-inositol => 1-Phosphatidyl-1D-myo-inositol 4-phosphate. ATP + 1-Phosphatidyl-D-myo-inositol <=> ADP + 1-Phosphatidyl-1D-myo-inositol 4-phosphate (R03361, EC 2.7.1.67). Catalysed by phosphatidylinositol 4-kinase A: TA08175; phosphatidylinositol 4-kinase B: TA05835.
  1-Phosphatidyl-1D-myo-inositol 4-phosphate => 1-Phosphatidyl-D-myo-inositol 4,5-bisphosphate. ATP + 1-Phosphatidyl-1D-myo-inositol 4-phosphate <=> ADP + 1-Phosphatidyl-D-myo-inositol 4,5-bisphosphate (R03469, EC 2.7.1.68). Catalysed by 1-phosphatidylinositol-4-phosphate 5-kinase: TA11845.
  1-Phosphatidyl-D-myo-inositol 4,5-bisphosphate => D-myo-Inositol 1,4,5-trisphosphate + 1,2-Diacyl-sn-glycerol. 1-Phosphatidyl-D-myo-inositol 4,5-bisphosphate + H2O <=> D-myo-Inositol 1,4,5-trisphosphate + 1,2-Diacyl-sn-glycerol (R03435, EC 3.1.4.11). Catalysed by phosphatidylinositol phospholipase C, delta: TA06965.
  1-Phosphatidyl-D-myo-inositol 4,5-bisphosphate => 1-Phosphatidyl-1D-myo-inositol 4-phosphate. 1-Phosphatidyl-D-myo-inositol 4,5-bisphosphate + H2O <=> 1-Phosphatidyl-1D-myo-inositol 4-phosphate + Orthophosphate (R04404, EC 3.1.3.36). Catalysed by synaptojanin: TA16590.
  1-Phosphatidyl-1D-myo-inositol 3-phosphate => 1-Phosphatidyl-1D-myo-inositol 3,5-bisphosphate. ATP + 1-Phosphatidyl-1D-myo-inositol 3-phosphate <=> ADP + 1-Phosphatidyl-1D-myo-inositol 3,5-bisphosphate (R05802, EC 2.7.1.150). Catalysed by 1-phosphatidylinositol-3-phosphate 5-kinase: TA13405.
  Phosphatidylinositol-3,4,5-trisphosphate => 1-Phosphatidyl-1D-myo-inositol 3,4-bisphosphate. Phosphatidylinositol-3,4,5-trisphosphate + H2O <=> 1-Phosphatidyl-1D-myo-inositol 3,4-bisphosphate + Orthophosphate (R09827, EC 3.1.3.36). Catalysed by synaptojanin: TA16590.
  1-Phosphatidyl-1D-myo-inositol 4-phosphate => 1,2-Diacyl-sn-glycerol + 1D-myo-Inositol 1,4-bisphosphate. 1-Phosphatidyl-1D-myo-inositol 4-phosphate + H2O <=> 1D-myo-Inositol 1,4-bisphosphate + 1,2-Diacyl-sn-glycerol (R10952, EC 3.1.4.11). Catalysed by phosphatidylinositol phospholipase C, delta: TA06965.
  1-Phosphatidyl-D-myo-inositol => 1-Phosphatidyl-1D-myo-inositol 5-phosphate. ATP + 1-Phosphatidyl-D-myo-inositol <=> ADP + 1-Phosphatidyl-1D-myo-inositol 5-phosphate (R10951, EC 2.7.1.150). Catalysed by 1-phosphatidylinositol-3-phosphate 5-kinase: TA13405.

[Other genes on the map]
  TA14735: calmodulin, putative [K02183]

The pathway described above: Phosphatidylinositol signaling system - Theileria annulata
KEGG pathway tan04070
Class: Environmental Information Processing > Signal transduction
